ABC transporters in Kluyveromyces marxianus
Subsystem of ecModel (Yeast-Species-GEMs, ec_Kluyveromyces_marxianus_GEM), a genome-scale metabolic model of Kluyveromyces marxianus. It holds 10 reactions and 2 genes.

1. fatty acyl-CoA transport via ABC system (C12:0) (r_2219)
   ATP [cytoplasm] + H2O [cytoplasm] + lauroyl-CoA [cytoplasm] → ADP [cytoplasm] + H+ [cytoplasm] + lauroyl-CoA [peroxisome] + phosphate [cytoplasm]
   Genes: PXA2 [W0TA93_KLUMD] and PXA1 [W0T760_KLUMD]

2. fatty acyl-CoA transport via ABC system (C14:0) (r_2220)
   ATP [cytoplasm] + H2O [cytoplasm] + myristoyl-CoA [cytoplasm] → ADP [cytoplasm] + H+ [cytoplasm] + myristoyl-CoA [peroxisome] + phosphate [cytoplasm]
   Genes: PXA2 [W0TA93_KLUMD] and PXA1 [W0T760_KLUMD]

3. fatty acyl-CoA transport via ABC system (C16:0) (r_2221)
   ATP [cytoplasm] + H2O [cytoplasm] + palmitoyl-CoA [cytoplasm] → ADP [cytoplasm] + H+ [cytoplasm] + palmitoyl-CoA [peroxisome] + phosphate [cytoplasm]
   Genes: PXA2 [W0TA93_KLUMD] and PXA1 [W0T760_KLUMD]

4. fatty acyl-CoA transport via ABC system (C16:1) (r_2222)
   ATP [cytoplasm] + H2O [cytoplasm] + palmitoleoyl-CoA(4-) [cytoplasm] → ADP [cytoplasm] + H+ [cytoplasm] + phosphate [cytoplasm] + palmitoleoyl-CoA(4-) [peroxisome]
   Genes: PXA2 [W0TA93_KLUMD] and PXA1 [W0T760_KLUMD]

5. fatty acyl-CoA transport via ABC system (C18:0) (r_2223)
   ATP [cytoplasm] + H2O [cytoplasm] + stearoyl-CoA [cytoplasm] → ADP [cytoplasm] + H+ [cytoplasm] + phosphate [cytoplasm] + stearoyl-CoA [peroxisome]
   Genes: PXA2 [W0TA93_KLUMD] and PXA1 [W0T760_KLUMD]

6. fatty acyl-CoA transport via ABC system (C18:1) (r_2224)
   ATP [cytoplasm] + H2O [cytoplasm] + oleoyl-CoA [cytoplasm] → ADP [cytoplasm] + H+ [cytoplasm] + oleoyl-CoA [peroxisome] + phosphate [cytoplasm]
   Genes: PXA2 [W0TA93_KLUMD] and PXA1 [W0T760_KLUMD]

7. fatty acyl-CoA transport via ABC system (C20:0) (r_2225)
   ATP [cytoplasm] + H2O [cytoplasm] + icosanoyl-CoA [cytoplasm] → ADP [cytoplasm] + H+ [cytoplasm] + phosphate [cytoplasm] + icosanoyl-CoA [peroxisome]
   Genes: PXA2 [W0TA93_KLUMD] and PXA1 [W0T760_KLUMD]

8. fatty acyl-CoA transport via ABC system (C22:0) (r_2226)
   ATP [cytoplasm] + H2O [cytoplasm] + docosanoyl-CoA [cytoplasm] → ADP [cytoplasm] + H+ [cytoplasm] + phosphate [cytoplasm] + docosanoyl-CoA [peroxisome]
   Genes: PXA2 [W0TA93_KLUMD] and PXA1 [W0T760_KLUMD]

9. fatty acyl-CoA transport via ABC system (C24:0) (r_2227)
   ATP [cytoplasm] + H2O [cytoplasm] + tetracosanoyl-CoA [cytoplasm] → ADP [cytoplasm] + H+ [cytoplasm] + phosphate [cytoplasm] + tetracosanoyl-CoA [peroxisome]
   Genes: PXA2 [W0TA93_KLUMD] and PXA1 [W0T760_KLUMD]

10. fatty acyl-CoA transport via ABC system (C26:0) (r_2228)
   ATP [cytoplasm] + H2O [cytoplasm] + hexacosanoyl-CoA [cytoplasm] → ADP [cytoplasm] + H+ [cytoplasm] + hexacosanoyl-CoA [peroxisome] + phosphate [cytoplasm]
   Genes: PXA2 [W0TA93_KLUMD] and PXA1 [W0T760_KLUMD]